# Biosynthesis of unsaturated fatty acids - Azorhizobium caulinodans
KEGG pathway azc01040
Organism: Azorhizobium caulinodans (Prokaryotes > Bacteria > Alphaproteobacteria > Azorhizobium)
The steps and any description are KEGG's general ones. This genome's genes are matched to them by orthology.
Class: Metabolism > Lipid metabolism

Reactions
* Palmitoyl-CoA => Hexadecanoic acid. Palmitoyl-CoA + H2O <=> CoA + Hexadecanoic acid (R01274, EC 3.1.2.2, 3.1.2.20, 3.1.2.-). Catalysed by acyl-CoA thioesterase I: AZC_3765, AZC_0435, AZC_0155; acyl-CoA thioesterase II: AZC_4228; acyl-CoA thioesterase: AZC_4095, AZC_1620.
